Pathway: Alanine, aspartate and glutamate metabolism - Lethenteron reissneri (Far Eastern brook lamprey)
KEGG pathway lrj00250
Organism: Lethenteron reissneri (Far Eastern brook lamprey) (Eukaryotes > Animals > other Vertebrates > Jawless fishes)
The steps and any description are KEGG's general ones. This genome's genes are matched to them by orthology.
Class: Metabolism > Amino acid metabolism

GABA (gamma-Aminobutyrate) shunt (module M00027, complete in this genome):
1) L-Glutamate => 4-Aminobutanoate. L-Glutamate <=> 4-Aminobutanoate + CO2 (R00261, EC 4.1.1.15). Catalysed by glutamate decarboxylase: GAD1 (133349745).
2) 4-Aminobutanoate <=> Succinate semialdehyde. 4-Aminobutanoate + 2-Oxoglutarate <=> Succinate semialdehyde + L-Glutamate (R01648, EC 2.6.1.19). Catalysed by 4-aminobutyrate aminotransferase / (S)-3-amino-2-methylpropionate transaminase: ABAT (133353595).
3) Succinate semialdehyde => Succinate. Succinate semialdehyde + NAD+ + H2O <=> Succinate + NADH + H+ (R00713, EC 1.2.1.24). Catalysed by succinate-semialdehyde dehydrogenase: ALDH5A1 (133340858).

Further reactions:
- L-Glutamate <=> Ammonia + 2-Oxoglutarate. L-Glutamate + NAD+ + H2O <=> 2-Oxoglutarate + Ammonia + NADH + H+ (R00243, EC 1.4.1.3). Catalysed by glutamate dehydrogenase (NAD(P)+): GLUD1 (133350728), 133354333.
- L-Glutamate <=> Ammonia + 2-Oxoglutarate. L-Glutamate + NADP+ + H2O <=> 2-Oxoglutarate + Ammonia + NADPH + H+ (R00248, EC 1.4.1.3). Catalysed by glutamate dehydrogenase (NAD(P)+): GLUD1, 133354333.
- L-Glutamate => L-Glutamine. ATP + L-Glutamate + Ammonia <=> ADP + Orthophosphate + L-Glutamine (R00253, EC 6.3.1.2). Catalysed by glutamine synthetase: GLUL (133354756).
- L-Glutamine => Ammonia + L-Glutamate. L-Glutamine + H2O <=> L-Glutamate + Ammonia (R00256, EC 3.5.1.2, 6.3.5.5). Catalysed by glutaminase: 133357153, 133344589, 133345388; carbamoyl-phosphate synthase / aspartate carbamoyltransferase / dihydroorotase: 133347615.
- L-Glutamine => Carbamoyl phosphate. 2 ATP + L-Glutamine + HCO3- + H2O <=> 2 ADP + Orthophosphate + L-Glutamate + Carbamoyl phosphate (R00575, EC 6.3.5.5). Catalysed by carbamoyl-phosphate synthase / aspartate carbamoyltransferase / dihydroorotase: 133347615.
- 2-Oxoglutaramate => 2-Oxoglutarate. 2-Oxoglutaramate + H2O <=> 2-Oxoglutarate + Ammonia (R00269, EC 3.5.1.3). Catalysed by omega-amidase: NIT2 (133347766).
- L-Glutamine => D-Glucosamine 6-phosphate. L-Glutamine + D-Fructose 6-phosphate <=> L-Glutamate + D-Glucosamine 6-phosphate (R00768, EC 2.6.1.16). Catalysed by glutamine---fructose-6-phosphate transaminase (isomerizing): 133350568, 133354554.
- L-Glutamine => 5-Phosphoribosylamine. 5-Phosphoribosylamine + Diphosphate + L-Glutamate <=> L-Glutamine + 5-Phospho-alpha-D-ribose 1-diphosphate + H2O (R01072, EC 2.4.2.14). Catalysed by amidophosphoribosyltransferase: PPAT (133343053).
- (S)-1-Pyrroline-5-carboxylate <=> L-Glutamate. (S)-1-Pyrroline-5-carboxylate + NAD+ + 2 H2O <=> L-Glutamate + NADH + H+ (R00707, EC 1.2.1.88). Catalysed by 1-pyrroline-5-carboxylate dehydrogenase: ALDH4A1 (133351156).
- (S)-1-Pyrroline-5-carboxylate <=> L-Glutamate. (S)-1-Pyrroline-5-carboxylate + NADP+ + 2 H2O <=> L-Glutamate + NADPH + H+ (R00708, EC 1.2.1.88). Catalysed by 1-pyrroline-5-carboxylate dehydrogenase: ALDH4A1.
- Citrate => beta-Citryl-L-glutamate. ATP + Citrate + L-Glutamate <=> ADP + Orthophosphate + beta-Citryl-L-glutamate (R10677, EC 6.3.1.17). Catalysed by beta-citrylglutamate/N-acetylaspartylglutamate synthase: 133345229.
- L-Alanine <=> Pyruvate. L-Alanine + 2-Oxoglutarate <=> Pyruvate + L-Glutamate (R00258, EC 2.6.1.2). Catalysed by alanine transaminase: 133350929.
- L-Alanine => Pyruvate. L-Alanine + Glyoxylate <=> Pyruvate + Glycine (R00369, EC 2.6.1.44). Catalysed by alanine-glyoxylate transaminase / (R)-3-amino-2-methylpropionate-pyruvate transaminase: AGXT2 (133359058); alanine-glyoxylate transaminase / serine-glyoxylate transaminase / serine-pyruvate transaminase: AGXT (133351163).
- 2-Oxosuccinamate => Oxaloacetate. 2-Oxosuccinamate + H2O <=> Oxaloacetate + Ammonia (R00348, EC 3.5.1.3). Catalysed by omega-amidase: NIT2.
- L-Aspartate <=> Oxaloacetate. L-Aspartate + 2-Oxoglutarate <=> Oxaloacetate + L-Glutamate (R00355, EC 2.6.1.1). Catalysed by aspartate aminotransferase, cytoplasmic: 133340548; aspartate aminotransferase, mitochondrial: GOT2 (133350887).
- D-Aspartate => Oxaloacetate. D-Aspartate + H2O + Oxygen <=> Oxaloacetate + Ammonia + Hydrogen peroxide (R00359, EC 1.4.3.1). Catalysed by D-aspartate oxidase: DDO (133349564).
- L-Asparagine => L-Aspartate. L-Asparagine + H2O <=> L-Aspartate + Ammonia (R00485, EC 3.5.1.1). Catalysed by L-asparaginase / beta-aspartyl-peptidase: 133352886, 133340792.
- L-Aspartate => N-Acetyl-L-aspartate. Acetyl-CoA + L-Aspartate <=> CoA + N-Acetyl-L-aspartate (R00487, EC 2.3.1.17). Catalysed by aspartate N-acetyltransferase: 133343290.
- N-Acetyl-L-aspartate => L-Aspartate. N-Acetyl-L-aspartate + H2O <=> Acetate + L-Aspartate (R00488, EC 3.5.1.15). Catalysed by aspartoacylase: 133348934.
- L-Aspartate => N6-(1,2-Dicarboxyethyl)-AMP. GTP + IMP + L-Aspartate <=> GDP + Orthophosphate + N6-(1,2-Dicarboxyethyl)-AMP (R01135, EC 6.3.4.4). Catalysed by adenylosuccinate synthase: 133347064, 133347066.
- N6-(1,2-Dicarboxyethyl)-AMP => Fumarate. N6-(1,2-Dicarboxyethyl)-AMP <=> Fumarate + AMP (R01083, EC 4.3.2.2). Catalysed by adenylosuccinate lyase: ADSL (133348016).
- L-Aspartate => N-Carbamoyl-L-aspartate. Carbamoyl phosphate + L-Aspartate <=> Orthophosphate + N-Carbamoyl-L-aspartate (R01397, EC 2.1.3.2). Catalysed by carbamoyl-phosphate synthase / aspartate carbamoyltransferase / dihydroorotase: 133347615.
- L-Aspartate => N-(L-Arginino)succinate. ATP + L-Citrulline + L-Aspartate <=> AMP + Diphosphate + N-(L-Arginino)succinate (R01954, EC 6.3.4.5). Catalysed by argininosuccinate synthase: ASS1 (133354650).
- N-(L-Arginino)succinate => Fumarate. N-(L-Arginino)succinate <=> Fumarate + L-Arginine (R01086, EC 4.3.2.1). Catalysed by argininosuccinate lyase: ASL (133342551).
- N-Acetyl-L-aspartate => N-Acetylaspartylglutamate. ATP + N-Acetyl-L-aspartate + L-Glutamate <=> ADP + Orthophosphate + N-Acetylaspartylglutamate (R10678, EC 6.3.2.41). Catalysed by beta-citrylglutamate/N-acetylaspartylglutamate synthase: 133345229.

Compounds on the reference map, across all species:
Ammonia; Pyruvate; L-Glutamate; 2-Oxoglutarate; Oxaloacetate; L-Alanine; Succinate; L-Aspartate; L-Glutamine; Fumarate; L-Asparagine; Citrate; Carbamoyl phosphate; Succinate semialdehyde; 4-Aminobutanoate; D-Glucosamine 6-phosphate; D-Aspartate; N-Carbamoyl-L-aspartate; 2-Oxoglutaramate; N-Acetyl-L-aspartate; 2-Oxosuccinamate; 5-Phosphoribosylamine; N-(L-Arginino)succinate; N6-(1,2-Dicarboxyethyl)-AMP; (S)-1-Pyrroline-5-carboxylate; N-Acetylaspartylglutamate; beta-Citryl-L-glutamate; N-Acetylaspartylglutamylglutamate

Modules complete in this genome:
- GABA (gamma-Aminobutyrate) shunt (M00027)

Related pathways:
- Glycolysis / Gluconeogenesis; Citrate cycle (TCA cycle); Arginine biosynthesis; Purine metabolism; Pyrimidine metabolism; Glycine, serine and threonine metabolism; Lysine biosynthesis; Arginine and proline metabolism; Histidine metabolism; beta-Alanine metabolism; D-Amino acid metabolism; Glutathione metabolism; Amino sugar and nucleotide sugar metabolism; Pyruvate metabolism; Glyoxylate and dicarboxylate metabolism; Butanoate metabolism; Nicotinate and nicotinamide metabolism; Pantothenate and CoA biosynthesis; Porphyrin metabolism; Nitrogen metabolism
